ABC transporters - Vagococcus intermedius
KEGG pathway vie02010
Organism: Vagococcus intermedius (Prokaryotes > Bacteria > Bacilli > Vagococcus)
Projected from a reference pathway through KEGG orthologs, so not all of it need apply to this organism.
Class: Environmental Information Processing > Membrane transport

The ATP-binding cassette (ABC) transporters form one of the largest known protein families, and are widespread in bacteria, archaea, and eukaryotes. They couple ATP hydrolysis to active transport of a wide variety of substrates such as ions, sugars, lipids, sterols, peptides, proteins, and drugs. The structure of a prokaryotic ABC transporter usually consists of three components; typically two integral membrane proteins each having six transmembrane segments, two peripheral proteins that bind and hydrolyze ATP, and a periplasmic (or lipoprotein) substrate-binding protein. Many of the genes for the three components form operons as in fact observed in many bacterial and archaeal genomes. On the other hand, in a typical eukaryotic ABC transporter, the membrane spanning protein and the ATP-binding protein are fused, forming a multi-domain protein with the membrane-spanning domain (MSD) and the nucleotide-binding domain (NBD).

[Interactions and regulation (reference wiring, genes placed by orthology)]
* Orthophosphate is linked to the complex of pstB + pstA + pstC + OL234_04360 [pstS] (relation type not given).
* Teichoic acid is linked to the complex of OL234_02395 [tagH] + OL234_02410 [tagG] (relation type not given).
* Spermidine/Putrescine is linked to the complex of OL234_00430 [potA] + OL234_00435 [potB] + OL234_00440 [potC] + OL234_00445 [potD] (relation type not given).
* L-Cystine is linked to the complex of OL234_09705 [tcyB] + OL234_09710 [tcyA] (relation type not given).
* Bacitracin is linked to the complex of OL234_01110 [bceA] + OL234_01115 [bceB] (relation type not given).
* L-Arginine/L-Lysine/L-Histidine is linked to the complex of OL234_07420 [artQ] + OL234_07425 [artR] (relation type not given).
* Maltose/Maltodextrin is linked to ugpC/OL234_01805 [msmX] (relation type not given).
* Betaine/Choline/L-Proline is linked to the complex of OL234_05265 [proV] + OL234_05270 [proW] (relation type not given).
* Betaine/Choline/L-Proline is linked to the complex of OL234_02865 [opuA] + OL234_02870 [opuBD]/OL234_02880 [opuBD] + OL234_02875 [opuC] (relation type not given).
* Galactose oligosaccharide/Cyclomaltodextrin/Maltodextrin is linked to ugpC/OL234_01805 [msmX] (relation type not given).
* Melibiose/Raffinose/Isomaltotriose is linked to the complex of ugpC/OL234_01805 [msmX] + OL234_01820 [msmG] + OL234_01815 [msmF] (relation type not given).
* Mannitol/D-Sorbitol is linked to ugpC/OL234_01805 [msmX] (relation type not given).
* D-Methionine is linked to the complex of OL234_02250 [metN]/OL234_08235 [metN] + OL234_02245 [metI] + OL234_02240 [metQ]/OL234_08225 [metQ] (relation type not given).
* Sucrose/Maltose/alpha,alpha-Trehalose is linked to ugpC/OL234_01805 [msmX] (relation type not given).
* Oligopeptide is linked to OL234_05705 [oppD] (relation type not given).
* Cellobiose is linked to ugpC/OL234_01805 [msmX] (relation type not given).
* alpha-1,5-L-Arabinobiose/alpha-1,5-L-Arabinotriose/alpha-1,5-L-Arabinotetraose is linked to ugpC/OL234_01805 [msmX] (relation type not given).
* Chitobiose is linked to ugpC/OL234_01805 [msmX] (relation type not given).
* Manganese is linked to the complex of OL234_02220 [mntA] + OL234_02225 [mntB] + OL234_02230 [mntC] (relation type not given).
* D-Glucose/D-Mannose is linked to ugpC/OL234_01805 [msmX] (relation type not given).
* Adenosine/Inosine/Uridine is linked to the complex of OL234_00135 [bmpA] + OL234_00150 [nupC] + OL234_00140 [nupA] + OL234_00145 [nupB] (relation type not given).
* Zinc cation is linked to the complex of OL234_00455 [znuC] + OL234_00460 [znuB] + OL234_06935 [znuA] (relation type not given).
* Cobalt ion is linked to the complex of cbiQ + OL234_07005 [cbiM] + OL234_06990 [cbiO] + OL234_07000 [cbiN] (relation type not given).
* Nickel is linked to the complex of cbiQ + OL234_07005 [cbiM] + OL234_06990 [cbiO] (relation type not given).
* Biotin is linked to OL234_05495 [bioY] (relation type not given).
* Biotin is linked to the complex of OL234_00370 [ecfT]/OL234_04600 [ecfT]/OL234_05630 [ecfT] + OL234_00360 [ecfA1] + OL234_05495 [bioY] + OL234_00365 [ecfA2] (relation type not given).

[Genes]
* OL234_00445: ABC transporter substrate-binding protein [K11069]
* OL234_00440: ABC transporter permease [K11070]
* OL234_00435: ABC transporter permease [K11071]
* OL234_00430: ABC transporter ATP-binding protein [K11072; EC 7.6.2.11]
* OL234_05270: ABC transporter permease/substrate binding protein [K02001]
* OL234_05265: glycine betaine/L-proline ABC transporter ATP-binding protein [K02000; EC 7.6.2.9]
* OL234_02875: osmoprotectant ABC transporter substrate-binding protein [K05845]
* OL234_02870: ABC transporter permease [K05846]
* OL234_02880: ABC transporter permease [K05846]
* OL234_02865: ABC transporter ATP-binding protein [K05847; EC 7.6.2.9]
* ugpC (OL234_00660): sn-glycerol-3-phosphate ABC transporter ATP-binding protein UgpC [K10112; EC 7.5.2.-]
* OL234_01805: ABC transporter ATP-binding protein [K10112; EC 7.5.2.-]
* OL234_01815: sugar ABC transporter permease [K10118]
* OL234_01820: carbohydrate ABC transporter permease [K10119]
* OL234_00135: BMP family protein [K07335]
* OL234_00145: ABC transporter permease [K23535]
* OL234_00150: ABC transporter permease [K23536]
* OL234_00140: ABC transporter ATP-binding protein [K23537]
* rbsD (OL234_01485): D-ribose pyranase [K06726; EC 5.4.99.62]
* OL234_04360: phosphate ABC transporter substrate-binding protein PstS family protein [K02040]
* pstC (OL234_04365): phosphate ABC transporter permease subunit PstC [K02037]
* pstA (OL234_04370): phosphate ABC transporter permease PstA [K02038]
* pstB (OL234_04375): phosphate ABC transporter ATP-binding protein PstB [K02036; EC 7.3.2.1]
* pstB (OL234_04380): phosphate ABC transporter ATP-binding protein PstB [K02036; EC 7.3.2.1]
* OL234_09710: transporter substrate-binding domain-containing protein [K02424]
* OL234_09705: amino acid ABC transporter permease [K10009]
* OL234_07420: ABC transporter substrate-binding protein/permease [K17077]
* OL234_07425: amino acid ABC transporter ATP-binding protein [K23060; EC 7.4.2.1]
* OL234_02240: MetQ/NlpA family ABC transporter substrate-binding protein [K02073]
* OL234_08225: MetQ/NlpA family ABC transporter substrate-binding protein [K02073]
* OL234_02245: ABC transporter permease subunit [K02072]
* OL234_02250: ATP-binding cassette domain-containing protein [K02071]
* OL234_08235: methionine ABC transporter ATP-binding protein [K02071]
* OL234_05705: ABC transporter ATP-binding protein [K15583]
* OL234_02230: metal ABC transporter substrate-binding protein [K19975]
* OL234_02225: metal ABC transporter permease [K19976]
* OL234_02220: metal ABC transporter ATP-binding protein [K19973; EC 7.2.2.5]
* OL234_06935: metal ABC transporter substrate-binding protein [K09815]
* OL234_00460: metal ABC transporter permease [K09816]
* OL234_00455: metal ABC transporter ATP-binding protein [K09817; EC 7.2.2.20]
* OL234_07000: energy-coupling factor ABC transporter substrate-binding protein [K02009]
* OL234_07005: energy-coupling factor ABC transporter permease [K02007]
* cbiQ (OL234_06995): cobalt ECF transporter T component CbiQ [K02008]
* OL234_06990: ATP-binding cassette domain-containing protein [K02006]
* OL234_05495: biotin transporter BioY [K03523]
* OL234_00370: energy-coupling factor transporter transmembrane protein EcfT [K16785]
* OL234_04600: energy-coupling factor transporter transmembrane protein EcfT [K16785]
* OL234_05630: energy-coupling factor transporter transmembrane protein EcfT [K16785]
* OL234_00360: energy-coupling factor ABC transporter ATP-binding protein [K16786; EC 7.-.-.-]
* OL234_00365: energy-coupling factor ABC transporter ATP-binding protein [K16787; EC 7.-.-.-]
* OL234_02410: ABC transporter permease [K09692]
* OL234_02395: ABC transporter ATP-binding protein [K09693; EC 7.5.2.4]
* OL234_01115: hypothetical protein [K11632]
* OL234_01110: ABC transporter ATP-binding protein [K11631]
* OL234_03680: lantibiotic immunity ABC transporter MutE/EpiE family permease subunit [K20491]
* OL234_03685: hypothetical protein [K20492]
* OL234_03675: lantibiotic protection ABC transporter ATP-binding protein [K20490]
* ftsX (OL234_04355): permease-like cell division protein FtsX [K09811]
* ftsE (OL234_04350): cell division ATP-binding protein FtsE [K09812]
* OL234_05760: ABC transporter ATP-binding protein [K16921]
* OL234_03580: ABC transporter ATP-binding protein/permease [K18104; EC 7.6.2.2]
* OL234_05160: ABC transporter ATP-binding protein/permease [K18891]
* OL234_05165: ABC transporter ATP-binding protein/permease [K18892]
* OL234_07635: ABC transporter ATP-binding protein/permease [K18887]
* OL234_08330: ABC transporter ATP-binding protein/permease [K18887]
* OL234_10135: ABC transporter ATP-binding protein/permease [K18887]
* OL234_07630: ABC transporter ATP-binding protein/permease [K18888]
* OL234_08325: ABC transporter ATP-binding protein/permease [K18888]
* OL234_10140: ABC transporter ATP-binding protein/permease [K18888]
* cydC (OL234_10275): thiol reductant ABC exporter subunit CydC [K16012]
* cydD (OL234_10280): thiol reductant ABC exporter subunit CydD [K16013]
* OL234_04460: ATP-binding cassette domain-containing protein [K18231]
